Carbapenem biosynthesis in Saccharomyces cerevisiae S288C
Subsystem of ecModel_batch (Yeast-Species-GEMs, ec_Saccharomyces_cerevisiae_GEM), a genome-scale metabolic model of Saccharomyces cerevisiae S288C. It holds 4 reactions and 3 genes.

- ATP + L-glutamate → pmet_r_0468 in the cytoplasm. glutamate 5-kinase (arm), encoded by PRO1 or YHR033W.
- pmet_r_0468 + 2.4123e-05 prot_P32264 → ADP + L-gamma-glutamyl phosphate in the cytoplasm. glutamate 5-kinase (No1), encoded by PRO1.
- H+ + L-gamma-glutamyl phosphate + NADPH + 6.4599e-07 prot_P54885 → L-glutamic 5-semialdehyde + NADP(+) + phosphate in the cytoplasm. glutamate-5-semialdehyde dehydrogenase (No1), encoded by PRO2.
- pmet_r_0468 + 2.4123e-05 prot_P38690 → ADP + L-gamma-glutamyl phosphate in the cytoplasm. glutamate 5-kinase (No2), encoded by YHR033W.

Genes: PRO1, YHR033W, PRO2